Propanoyl-CoA degradation in Serpentinimonas raichei

Class: Metabolic intermediate metabolism. Proteins placed by automatic annotation (unreviewed entries).

Sub-pathway: succinyl-CoA from propanoyl-CoA
Step 1 of 3: propionyl-CoA carboxylase (EC 6.4.1.3). Genes: SRAA_0977 (A0A060NGJ9)
  propanoyl-CoA + hydrogencarbonate + ATP = (S)-methylmalonyl-CoA + ADP + phosphate + H(+) [RHEA:23720]
